Organism: Desulfosporosinus orientis DSM 765. Proteins placed by automatic annotation (unreviewed entries).

Sub-pathway: L-valine from pyruvate
Step 1 of 4: acetolactate synthase (EC 2.2.1.6). Genes: Desor_4026 (G7WFV3), Desor_4027 (G7WFV4), Desor_3544 (G7WH13), Desor_3545 (G7WH14)
  2 pyruvate + H(+) = (2S)-2-acetolactate + CO2 [RHEA:25249]
Step 2 of 4: ketol-acid reductoisomerase (NADP(+)) (EC 1.1.1.86); ketol-acid reductoisomerase [NAD(P)(+)] (EC 1.1.1.383). Genes: ilvC (Desor_3543, G7WH12)
  (2R)-2,3-dihydroxy-3-methylbutanoate + NADP(+) = (2S)-2-acetolactate + NADPH + H(+) [RHEA:22068]
  (2R,3R)-2,3-dihydroxy-3-methylpentanoate + NADP(+) = (S)-2-ethyl-2-hydroxy-3-oxobutanoate + NADPH + H(+) [RHEA:13493]
Step 3 of 4: dihydroxy-acid dehydratase (EC 4.2.1.9). Genes: Desor_3025 (G7WI99), Desor_3026 (G7WIA0)
  (2R)-2,3-dihydroxy-3-methylbutanoate = 3-methyl-2-oxobutanoate + H2O [RHEA:24809]
Step 3 of 4: dihydroxy-acid dehydratase (EC 4.2.1.9). Genes: ilvD (Desor_3561, G7WIG9)
  (2R,3R)-2,3-dihydroxy-3-methylpentanoate = (S)-3-methyl-2-oxopentanoate + H2O [RHEA:27694]
  (2R)-2,3-dihydroxy-3-methylbutanoate = 3-methyl-2-oxobutanoate + H2O [RHEA:24809]
Step 4 of 4: branched-chain-amino-acid transaminase (EC 2.6.1.42). Genes: ilvE (Desor_3546, G7WH15)
  L-leucine + 2-oxoglutarate = 4-methyl-2-oxopentanoate + L-glutamate [RHEA:18321]
  L-isoleucine + 2-oxoglutarate = (S)-3-methyl-2-oxopentanoate + L-glutamate [RHEA:24801]
  L-valine + 2-oxoglutarate = 3-methyl-2-oxobutanoate + L-glutamate [RHEA:24813]
Step 4 of 4: branched-chain-amino-acid transaminase (EC 2.6.1.42). Genes: Desor_1461 (G7WAQ7)
  L-isoleucine + 2-oxoglutarate = (S)-3-methyl-2-oxopentanoate + L-glutamate [RHEA:24801]
  L-leucine + 2-oxoglutarate = 4-methyl-2-oxopentanoate + L-glutamate [RHEA:18321]
  L-valine + 2-oxoglutarate = 3-methyl-2-oxobutanoate + L-glutamate [RHEA:24813]

Pathway: L-valine biosynthesis (amino-acid biosynthesis) in Desulfosporosinus orientis DSM 765.
